A KEGG organism pathway
Organism: Modestobacter sp. L9-4 (Prokaryotes > Bacteria > Actinomycetota > Modestobacter)
The steps and any description are KEGG's general ones. This genome's genes are matched to them by orthology.
Only part of this genome's gene assignments is listed here.

Reactions
D-Fructose 6-phosphate <=> D-Mannose 6-phosphate. D-Mannose 6-phosphate <=> D-Fructose 6-phosphate (R00772, EC 5.3.1.8). Catalysed by mannose-6-phosphate isomerase: manA (KUM42_06360).
D-Fructose 6-phosphate => D-Fructose 1,6-bisphosphate. ATP + D-Fructose 6-phosphate <=> ADP + D-Fructose 1,6-bisphosphate (R00756, EC 2.7.1.11). Catalysed by ATP-dependent phosphofructokinase / diphosphate-dependent phosphofructokinase: KUM42_10615.
D-Fructose 1,6-bisphosphate => D-Fructose 6-phosphate. D-Fructose 1,6-bisphosphate + H2O <=> D-Fructose 6-phosphate + Orthophosphate (R00762, EC 3.1.3.11). Catalysed by fructose-1,6-bisphosphatase II: glpX (KUM42_14720).
D-Fructose 6-phosphate <=> D-Fructose 1,6-bisphosphate. Diphosphate + D-Fructose 6-phosphate <=> Orthophosphate + D-Fructose 1,6-bisphosphate (R00764, EC 2.7.1.90). Catalysed by ATP-dependent phosphofructokinase / diphosphate-dependent phosphofructokinase: KUM42_10615.
D-Fructose 1,6-bisphosphate <=> D-Glyceraldehyde 3-phosphate. D-Fructose 1,6-bisphosphate <=> Glycerone phosphate + D-Glyceraldehyde 3-phosphate (R01068, EC 4.1.2.13). Catalysed by fructose-bisphosphate aldolase, class II: fbaA (KUM42_08565).
D-Glyceraldehyde 3-phosphate <=> Glycerone phosphate (R01015, EC 5.3.1.1). Catalysed by triosephosphate isomerase (TIM): tpiA (KUM42_02665).
D-Fructose 1-phosphate <=> Glycerone phosphate + D-Glyceraldehyde (R02568, EC 4.1.2.13). Catalysed by fructose-bisphosphate aldolase, class II: fbaA.
D-Fructose 1-phosphate => D-Fructose 1,6-bisphosphate. ATP + D-Fructose 1-phosphate <=> ADP + D-Fructose 1,6-bisphosphate (R13203, EC 2.7.1.56). Catalysed by 1-phosphofructokinase: KUM42_08800.
alpha-D-Glucose <=> D-Fructose (R00878, EC 5.3.1.5). Catalysed by xylose isomerase: xylA (KUM42_00200), xylA (KUM42_00265).

Name of this pathway: Fructose and mannose metabolism - Modestobacter sp. L9-4
KEGG pathway mom00051
Class: Metabolism > Carbohydrate metabolism

Modules complete in this genome
GDP-Man biosynthesis, Fru-6P => GDP-Man (M01000)
